Glycine, serine and threonine metabolism - Geotrypetes seraphini (Gaboon caecilian)
KEGG pathway gsh00260
Organism: Geotrypetes seraphini (Gaboon caecilian) (Eukaryotes > Animals > Amphibians > Gymnophiona)
Genes are placed on KEGG's reference pathway by orthology. The organism may not use every step.
Class: Metabolism > Amino acid metabolism

Serine is derived from 3-phospho-D-glycerate, an intermediate of glycolysis, and glycine is derived from serine. Threonine is an essential amino acid, which animals cannot synthesize. In bacteria and plants, threonine is derived from aspartate.

Serine biosynthesis, glycerate-3P => serine (module M00020, complete in this genome)
1) 3-Phospho-D-glycerate <=> 3-Phosphonooxypyruvate. 3-Phospho-D-glycerate + NAD+ <=> 3-Phosphonooxypyruvate + NADH + H+ (R01513, EC 1.1.1.95). Catalysed by D-3-phosphoglycerate dehydrogenase / 2-oxoglutarate reductase: PHGDH (117361486).
2) 3-Phosphonooxypyruvate <=> O-Phospho-L-serine. O-Phospho-L-serine + 2-Oxoglutarate <=> 3-Phosphonooxypyruvate + L-Glutamate (R04173, EC 2.6.1.52). Catalysed by phosphoserine aminotransferase: PSAT1 (117366735).
3) O-Phospho-L-serine => L-Serine. O-Phospho-L-serine + H2O <=> L-Serine + Orthophosphate (R00582, EC 3.1.3.3). Catalysed by phosphoserine phosphatase: PSPH (117349324).

Betaine biosynthesis, choline => betaine (module M00555, complete in this genome)
1) Choline => Betaine aldehyde. Choline + Acceptor <=> Betaine aldehyde + Reduced acceptor (R01025, EC 1.1.99.1). Catalysed by choline dehydrogenase: CHDH (117351044).
2) Betaine aldehyde => Betaine. Betaine aldehyde + NAD+ + H2O <=> Betaine + NADH + 2 H+ (R02565, EC 1.2.1.8). Catalysed by aldehyde dehydrogenase family 7 member A1: ALDH7A1 (117352532). Alternatively: Betaine aldehyde + NADP+ + H2O <=> Betaine + NADPH + 2 H+ (R02566, EC 1.2.1.8). Catalysed by aldehyde dehydrogenase family 7 member A1: ALDH7A1.

Glycine cleavage system (module M00621, complete in this genome)
1) Glycine + Lipoylprotein <=> [Protein]-S8-aminomethyldihydrolipoyllysine + CO2 (R03425, EC 1.4.4.2). Catalysed by glycine cleavage system P protein (glycine dehydrogenase): GLDC (117351094).
2) [Protein]-S8-aminomethyldihydrolipoyllysine + Tetrahydrofolate <=> Dihydrolipoylprotein + 5,10-Methylenetetrahydrofolate + Ammonia (R04125, EC 2.1.2.10). Catalysed by glycine cleavage system T protein (aminomethyltransferase): AMT (117351060).
3) Dihydrolipoylprotein => Lipoylprotein. Dihydrolipoylprotein + NAD+ <=> Lipoylprotein + NADH + H+ (R03815, EC 1.8.1.4). Catalysed by dihydrolipoyl dehydrogenase: DLD (117367287).
4) From the substrate of step 2: Glycine + Tetrahydrofolate => Ammonia + 5,10-Methylenetetrahydrofolate. Glycine + Tetrahydrofolate + NAD+ <=> 5,10-Methylenetetrahydrofolate + Ammonia + CO2 + NADH + H+ (R01221, EC 1.4.1.27). Catalysed by glycine cleavage system P protein (glycine dehydrogenase): GLDC; dihydrolipoyl dehydrogenase: DLD; glycine cleavage system T protein (aminomethyltransferase): AMT; glycine cleavage system H protein: GCSH (117358783).

Betaine metabolism, animals, betaine => glycine (module M00974, complete in this genome)
1) Betaine => N,N-Dimethylglycine. Betaine + L-Homocysteine <=> N,N-Dimethylglycine + L-Methionine (R02821, EC 2.1.1.5). Catalysed by betaine-homocysteine S-methyltransferase: 117353538.
2) N,N-Dimethylglycine => Sarcosine. N,N-Dimethylglycine + Tetrahydrofolate + Electron-transferring flavoprotein <=> Sarcosine + 5,10-Methylenetetrahydrofolate + Reduced electron-transferring flavoprotein (R01565, EC 1.5.8.4). Catalysed by dimethylglycine dehydrogenase: DMGDH (117353532).
3) Sarcosine => Glycine. Sarcosine + Tetrahydrofolate + Electron-transferring flavoprotein <=> Glycine + 5,10-Methylenetetrahydrofolate + Reduced electron-transferring flavoprotein (R00611, EC 1.5.8.3). Catalysed by sarcosine dehydrogenase: SARDH (117368407).

Cysteine biosynthesis, homocysteine + serine => cysteine (module M00338, complete in this genome)
1) L-Serine + L-Homocysteine => L-Cystathionine. L-Serine + L-Homocysteine <=> L-Cystathionine + H2O (R01290, EC 4.2.1.22). Catalysed by cystathionine beta-synthase: CBS (117359439).
2) L-Cystathionine <=> L-Cysteine. L-Cystathionine + H2O <=> L-Cysteine + Ammonia + 2-Oxobutanoate (R01001, EC 4.4.1.1). Catalysed by cystathionine gamma-lyase: CTH (117346940).

Creatine pathway (module M00047, complete in this genome)
1) L-Arginine => Guanidinoacetate. L-Arginine + Glycine <=> L-Ornithine + Guanidinoacetate (R00565, EC 2.1.4.1). Catalysed by glycine amidinotransferase: GATM (117348338).
2) Guanidinoacetate => Creatine. S-Adenosyl-L-methionine + Guanidinoacetate <=> S-Adenosyl-L-homocysteine + Creatine (R01883, EC 2.1.1.2). Catalysed by guanidinoacetate N-methyltransferase: GAMT (117364617).
3) Creatine => Phosphocreatine. ATP + Creatine <=> ADP + Phosphocreatine (R01881, EC 2.7.3.2). Catalysed by creatine kinase: CKMT1A (117348166), CKB (117363589); creatine kinase M-type: CKM (117365229).
4) Phosphocreatine => Creatinine. Phosphocreatine <=> Creatinine + Orthophosphate (R07420). Non-enzymatic.

Further reactions
Sarcosine => Glycine. Sarcosine + H2O + Oxygen <=> Glycine + Formaldehyde + Hydrogen peroxide (R00610, EC 1.5.3.1). Catalysed by sarcosine oxidase / L-pipecolate oxidase: PIPOX (117349210).
Glycine <=> L-Serine. 5,10-Methylenetetrahydrofolate + Glycine + H2O <=> Tetrahydrofolate + L-Serine (R00945, EC 2.1.2.1). Catalysed by glycine hydroxymethyltransferase: SHMT1 (117345738), SHMT2 (117358262).
L-Serine => Pyruvate. L-Serine <=> Pyruvate + Ammonia (R00220, EC 4.3.1.17, 4.3.1.19). Catalysed by L-serine/L-threonine ammonia-lyase: SDS (117365601), SDSL (117365750).
Glycine => Glyoxylate. Glycine + H2O + Oxygen <=> Glyoxylate + Ammonia + Hydrogen peroxide (R00366, EC 1.4.3.3). Catalysed by D-amino-acid oxidase: DAO (117364475).
Glycine <=> Sarcosine. S-Adenosyl-L-methionine + Glycine <=> S-Adenosyl-L-homocysteine + Sarcosine (R00367, EC 2.1.1.20). Catalysed by glycine N-methyltransferase: GNMT (117357772).
Glycine <=> L-2-Amino-3-oxobutanoic acid. Acetyl-CoA + Glycine <=> CoA + L-2-Amino-3-oxobutanoic acid (R00371, EC 2.3.1.29). Catalysed by glycine C-acetyltransferase: GCAT (117353706).
Aminoacetone => Methylglyoxal. Aminoacetone + H2O + Oxygen <=> Methylglyoxal + Ammonia + Hydrogen peroxide (R02529, EC 1.4.3.21, 1.4.3.4). Catalysed by monoamine oxidase: 117362746, 117363071; primary-amine oxidase: 117347623, 117347801.
Glycine <=> Glyoxylate. Glycine + 2-Oxoglutarate <=> Glyoxylate + L-Glutamate (R00372, EC 2.6.1.44). Catalysed by alanine-glyoxylate transaminase / (R)-3-amino-2-methylpropionate-pyruvate transaminase: AGXT2 (117354957); alanine-glyoxylate transaminase / serine-glyoxylate transaminase / serine-pyruvate transaminase: AGXT (117367213).
Glycine => 5-Aminolevulinate. Succinyl-CoA + Glycine <=> 5-Aminolevulinate + CoA + CO2 (R00830, EC 2.3.1.37). Catalysed by 5-aminolevulinate synthase: 117348769, ALAS1 (117351155).
L-Threonine => 2-Oxobutanoate. L-Threonine <=> 2-Oxobutanoate + Ammonia (R00996, EC 4.3.1.19). Catalysed by L-serine/L-threonine ammonia-lyase: SDS, SDSL.
L-Threonine => L-2-Amino-3-oxobutanoic acid. L-Threonine + NAD+ <=> L-2-Amino-3-oxobutanoic acid + NADH + H+ (R01465, EC 1.1.1.103). Catalysed by threonine 3-dehydrogenase: 117356688.
L-Serine <=> Hydroxypyruvate. L-Serine + Pyruvate <=> Hydroxypyruvate + L-Alanine (R00585, EC 2.6.1.51). Catalysed by alanine-glyoxylate transaminase / serine-glyoxylate transaminase / serine-pyruvate transaminase: AGXT.
L-Serine <=> Glycine. L-Serine + Glyoxylate <=> Hydroxypyruvate + Glycine (R00588, EC 2.6.1.45). Catalysed by alanine-glyoxylate transaminase / serine-glyoxylate transaminase / serine-pyruvate transaminase: AGXT.
D-Serine <=> Pyruvate. D-Serine <=> Pyruvate + Ammonia (R00221, EC 4.3.1.18). Catalysed by D-serine ammonia-lyase: 117354408.
L-Serine => L-Cysteine. L-Serine + Hydrogen sulfide <=> L-Cysteine + H2O (R00891, EC 4.2.1.22). Catalysed by cystathionine beta-synthase: CBS.
D-Glycerate <=> Hydroxypyruvate. D-Glycerate + NAD+ <=> Hydroxypyruvate + NADH + H+ (R01388, EC 1.1.1.81). Catalysed by glyoxylate/hydroxypyruvate reductase: 117346889, 117347215.
D-Glycerate <=> Hydroxypyruvate. D-Glycerate + NADP+ <=> Hydroxypyruvate + NADPH + H+ (R01392, EC 1.1.1.79, 1.1.1.81). Catalysed by glyoxylate/hydroxypyruvate reductase: 117346889, 117347215.
D-Glycerate => 2-Phospho-D-glycerate. D-Glycerate + ATP <=> 2-Phospho-D-glycerate + ADP (R08572, EC 2.7.1.165). Catalysed by glycerate 2-kinase: GLYCTK (117351076).
2-Phospho-D-glycerate <=> 3-Phospho-D-glycerate (R01518, EC 5.4.2.11). Catalysed by 2,3-bisphosphoglycerate-dependent phosphoglycerate mutase: PGAM1 (117359912), PGAM2 (117363097); bisphosphoglycerate/phosphoglycerate mutase: BPGM (117364109).

Modules complete in this genome
Serine biosynthesis, glycerate-3P => serine (M00020)
Cysteine biosynthesis, homocysteine + serine => cysteine (M00338)
Creatine pathway (M00047)
Betaine biosynthesis, choline => betaine (M00555)
Glycine cleavage system (M00621)
Betaine metabolism, animals, betaine => glycine (M00974)
